Pathway: Inositol phosphate metabolism - Anaerostipes rhamnosivorans
KEGG pathway arf00562
Organism: Anaerostipes rhamnosivorans (Prokaryotes > Bacteria > Clostridia > Anaerostipes)
The steps and any description are KEGG's general ones. This genome's genes are matched to them by orthology.
Class: Metabolism > Carbohydrate metabolism

Reactions
myo-Inositol <=> 2,4,6/3,5-Pentahydroxycyclohexanone. myo-Inositol + NAD+ <=> 2,4,6/3,5-Pentahydroxycyclohexanone + NADH + H+ (R01183, EC 1.1.1.18). Catalysed by myo-inositol 2-dehydrogenase / D-chiro-inositol 1-dehydrogenase: AR1Y2_0317, AR1Y2_0342, AR1Y2_1010, AR1Y2_1057, AR1Y2_1093, AR1Y2_2785.
2,4,6/3,5-Pentahydroxycyclohexanone <=> 3D-3,5/4-Trihydroxycyclohexane-1,2-dione. 2,4,6/3,5-Pentahydroxycyclohexanone <=> 3D-3,5/4-Trihydroxycyclohexane-1,2-dione + H2O (R02782, EC 4.2.1.44). Catalysed by inosose dehydratase: AR1Y2_0345, AR1Y2_0729, AR1Y2_1060, AR1Y2_3517.
3D-3,5/4-Trihydroxycyclohexane-1,2-dione => 5-Deoxy-D-glucuronate. 3D-3,5/4-Trihydroxycyclohexane-1,2-dione + H2O <=> 5-Deoxy-D-glucuronate (R08603, EC 3.7.1.22). Catalysed by 3D-(3,5/4)-trihydroxycyclohexane-1,2-dione acylhydrolase (decyclizing): AR1Y2_1105.
5-Deoxy-D-glucuronate <=> 2-Deoxy-5-keto-D-gluconic acid (R08503, EC 5.3.1.30). Catalysed by 5-deoxy-glucuronate isomerase: AR1Y2_1106.
2-Deoxy-5-keto-D-gluconic acid => 2-Deoxy-5-keto-D-gluconic acid 6-phosphate. 2-Deoxy-5-keto-D-gluconic acid + ATP <=> 2-Deoxy-5-keto-D-gluconic acid 6-phosphate + ADP (R05661, EC 2.7.1.92). Catalysed by 5-dehydro-2-deoxygluconokinase: AR1Y2_1104.
Glycerone phosphate => D-Glyceraldehyde 3-phosphate. D-Glyceraldehyde 3-phosphate <=> Glycerone phosphate (R01015, EC 5.3.1.1). Catalysed by triosephosphate isomerase (TIM): AR1Y2_1336, AR1Y2_3014, AR1Y2_3359.
1D-chiro-Inositol <=> 1-Keto-D-chiro-inositol. 1D-chiro-Inositol + NAD+ <=> 1-Keto-D-chiro-inositol + NADH + H+ (R09951, EC 1.1.1.369). Catalysed by myo-inositol 2-dehydrogenase / D-chiro-inositol 1-dehydrogenase: AR1Y2_0317, AR1Y2_0342, AR1Y2_1010, AR1Y2_1057, AR1Y2_1093, AR1Y2_2785.
1-Keto-D-chiro-inositol <=> 2,4,6/3,5-Pentahydroxycyclohexanone (R09952, EC 5.3.99.11). Catalysed by 2-keto-myo-inositol isomerase: AR1Y2_1058.
